Carbon fixation in photosynthetic organisms - Francisella sp. MA067296
KEGG pathway frm00710
Organism: Francisella sp. MA067296 (Prokaryotes > Bacteria > other Gammaproteobacteria > Francisella)
Projected from a reference pathway through KEGG orthologs, so not all of it need apply to this organism.
Class: Metabolism > Energy metabolism

## Reductive pentose phosphate cycle (Calvin cycle) (module M00165, partly present)
1) CO2 + D-Ribulose 1,5-bisphosphate => 3-Phospho-D-glycerate. Reaction R00024. No gene is listed for this step.
2) 3-Phospho-D-glycerate => 3-Phospho-D-glyceroyl phosphate. ATP + 3-Phospho-D-glycerate <=> ADP + 3-Phospho-D-glyceroyl phosphate (R01512, EC 2.7.2.3). Catalysed by phosphoglycerate kinase: BBG19_0461.
3) 3-Phospho-D-glyceroyl phosphate => D-Glyceraldehyde 3-phosphate. D-Glyceraldehyde 3-phosphate + Orthophosphate + NAD+ <=> 3-Phospho-D-glyceroyl phosphate + NADH + H+ (R01061, EC 1.2.1.12). Catalysed by glyceraldehyde 3-phosphate dehydrogenase (phosphorylating): BBG19_0460.
4) D-Glyceraldehyde 3-phosphate <=> Glycerone phosphate (R01015, EC 5.3.1.1). Catalysed by triosephosphate isomerase (TIM): BBG19_1592.
5) D-Glyceraldehyde 3-phosphate + Glycerone phosphate => D-Fructose 1,6-bisphosphate. D-Fructose 1,6-bisphosphate <=> Glycerone phosphate + D-Glyceraldehyde 3-phosphate (R01068, EC 4.1.2.13). Catalysed by fructose-bisphosphate aldolase, class II: BBG19_0463.
6) D-Fructose 1,6-bisphosphate => D-Fructose 6-phosphate. D-Fructose 1,6-bisphosphate + H2O <=> D-Fructose 6-phosphate + Orthophosphate (R00762, EC 3.1.3.11). Catalysed by fructose-1,6-bisphosphatase II: BBG19_1475.
7) D-Fructose 6-phosphate + D-Glyceraldehyde 3-phosphate <=> D-Erythrose 4-phosphate + D-Xylulose 5-phosphate (R01067, EC 2.2.1.1). Catalysed by transketolase: BBG19_0459.
8) D-Erythrose 4-phosphate + Glycerone phosphate => Sedoheptulose 1,7-bisphosphate. Sedoheptulose 1,7-bisphosphate <=> Glycerone phosphate + D-Erythrose 4-phosphate (R01829, EC 4.1.2.13). Catalysed by fructose-bisphosphate aldolase, class II: BBG19_0463.
9) From the product of step 7: D-Erythrose 4-phosphate + D-Fructose 6-phosphate => Sedoheptulose 7-phosphate + D-Glyceraldehyde 3-phosphate. Sedoheptulose 7-phosphate + D-Glyceraldehyde 3-phosphate <=> D-Erythrose 4-phosphate + D-Fructose 6-phosphate (R08575, EC 2.2.1.2). Catalysed by transaldolase: BBG19_0900.
10) From the product of step 8: Sedoheptulose 1,7-bisphosphate => Sedoheptulose 7-phosphate. Reaction R01845. No gene is listed for this step.
11) Sedoheptulose 7-phosphate + D-Glyceraldehyde 3-phosphate <=> D-Ribose 5-phosphate + D-Xylulose 5-phosphate (R01641, EC 2.2.1.1). Catalysed by transketolase: BBG19_0459.
12) D-Ribose 5-phosphate <=> D-Ribulose 5-phosphate (R01056, EC 5.3.1.6). Catalysed by ribose 5-phosphate isomerase A: BBG19_0636.
13) From the product of step 11: D-Xylulose 5-phosphate => D-Ribulose 5-phosphate. D-Ribulose 5-phosphate <=> D-Xylulose 5-phosphate (R01529, EC 5.1.3.1). Catalysed by ribulose-phosphate 3-epimerase: BBG19_0593.
14) D-Ribulose 5-phosphate => D-Ribulose 1,5-bisphosphate. Reaction R01523. No gene is listed for this step.

## Further reactions
* Oxaloacetate => (S)-Malate. (S)-Malate + NAD+ <=> Oxaloacetate + NADH + H+ (R00342, EC 1.1.1.37). Catalysed by malate dehydrogenase: BBG19_0732.
* Pyruvate => Phosphoenolpyruvate. ATP + Pyruvate + Orthophosphate <=> AMP + Phosphoenolpyruvate + Diphosphate (R00206, EC 2.7.9.1). Catalysed by pyruvate, orthophosphate dikinase: BBG19_0030.
* Oxaloacetate => Phosphoenolpyruvate. ATP + Oxaloacetate <=> ADP + Phosphoenolpyruvate + CO2 (R00341, EC 4.1.1.49). Catalysed by phosphoenolpyruvate carboxykinase (ATP): BBG19_1256.
